Molybdopterin biosynthesis in Methylophaga nitratireducenticrescens JAM1

Genome GCF_000260985.4 (Gammaproteobacteria); 11 of 12 orthologous groups present.

- ModA, ABC-type molybdate transport system, periplasmic component (COG0725): Q7A_RS06345 (WP_084227448.1, 256 aa)
- ModB, ABC-type molybdate transport system, permease component (COG4149): Q7A_RS06350 (WP_238595957.1, 211 aa)
- MoaA, GTP 3',8-cyclase MoaA (COG2896; EC 4.1.99.22): Q7A_RS02045 (WP_014705665.1, 335 aa), Q7A_RS09200 (WP_041354495.1, 335 aa)
- MoaC, Molybdenum cofactor biosynthesis enzyme MoaC (COG0315; EC 4.6.1.17): Q7A_RS03890 (WP_014706031.1, 159 aa)
- MoaE, Molybdopterin synthase catalytic subunit MoaE (COG0314; EC 2.8.1.12): Q7A_RS03880 (WP_014706029.1, 144 aa)
- MoaD, Molybdopterin synthase sulfur carrier subunit MoaD (COG1977; EC 2.8.1.12): Q7A_RS03885 (WP_014706030.1, 75 aa)
- MobA, Molybdopterin-guanine dinucleotide biosynthesis protein A (COG0746; EC 2.7.7.77): Q7A_RS05695 (WP_014706380.1, 371 aa)
- MobB, Molybdopterin-guanine dinucleotide biosynthesis adapter protein (COG1763): Q7A_RS05695 (WP_014706380.1, 371 aa)
- ThiF, Molybdopterin biosynthesis adenylyltransferase (COG0476; EC 2.7.7.80): Q7A_RS03480 (WP_014705950.1, 482 aa), Q7A_RS08940 (WP_202971525.1, 538 aa), Q7A_RS14610 (WP_014707612.1, 252 aa)
- MoeA, Molybdopterin Mo-transferase (COG0303; EC 2.10.1.1): Q7A_RS05690 (WP_014706379.1, 421 aa)
- MoaB, Molybdopterin adenylyltransferase MoaB/MogA (COG0521; EC 2.7.7.75): Q7A_RS02195 (WP_041354841.1, 176 aa), Q7A_RS04770 (WP_014706202.1, 171 aa)
Not found in this genome: ModC (COG4148)
